Organism: Zea mays

Receptors in cell-cell communication lists:
A0A1D6GPR1: listed by PlantPhoneDB; from orthologs
A0A317Y6Y7: listed by PlantPhoneDB; from orthologs
A0A3L6EQJ6: listed by PlantPhoneDB; from orthologs
LOC103643479: listed by PlantPhoneDB; from orthologs

Ligand: A0A3L6FIX8